Organism: Anas platyrhynchos. Proteins placed by automatic annotation (unreviewed entries).

Other members. Genes: Anapl_15838 (R0JD77), Anapl_08829 (R0KUQ0)

Pathway: isopentenyl diphosphate biosynthesis via mevalonate pathway (isoprenoid biosynthesis) in Anas platyrhynchos.
